AGORA2 Cellulosimicrobium cellulans J36: Exchange/demand reaction
Organism: Cellulosimicrobium cellulans J36
153 reactions and 56 genes.

1. Demand for ATP, Cytosolic (DM_atp_c_)
   ATP + H2O → ADP + H+ + phosphate  (cytosol)

2. DNA replication (dreplication)
   → DNA replication  (cytosol)
   Genes: unknown genes and g.216424.CDS.2965 and unknown gene and (g.216424.CDS.1199 or g.216424.CDS.1527) and g.216424.CDS.274 and g.216424.CDS.1367 and unknown gene and g.216424.CDS.1977 and unknown gene and g.216424.CDS.1471 and unknown gene and g.216424.CDS.220 and g.216424.CDS.2276 and g.216424.CDS.1443 and g.216424.CDS.743 and g.216424.CDS.138 and unknown gene and g.216424.CDS.2433 and g.216424.CDS.154 and g.216424.CDS.1260 and unknown genes

3. Protein biosynthesis (pbiosynthesis)
   → Protein biosynthesis  (cytosol)
   Genes: g.216424.CDS.1166 and g.216424.CDS.3158 and g.216424.CDS.1332 and g.216424.CDS.1773 and g.216424.CDS.2797 and g.216424.CDS.1832 and g.216424.CDS.1677 and unknown genes and g.216424.CDS.1019 and g.216424.CDS.97 and unknown gene and g.216424.CDS.2509 and g.216424.CDS.2832 and g.216424.CDS.1234 and unknown gene and g.216424.CDS.1812 and unknown gene and g.216424.CDS.1224 and g.216424.CDS.1192 and g.216424.CDS.163 and unknown genes and g.216424.CDS.1340 and unknown gene and g.216424.CDS.1509 and unknown genes and g.216424.CDS.1909 and unknown gene and g.216424.CDS.1584 and g.216424.CDS.1720 and unknown genes and g.216424.CDS.978 and g.216424.CDS.1802 and unknown genes and g.216424.CDS.1348 and unknown gene and g.216424.CDS.1244 and unknown gene and g.216424.CDS.1463 and g.216424.CDS.1820 and unknown gene and g.216424.CDS.1325 and g.216424.CDS.995 and g.216424.CDS.1342 and g.216424.CDS.1108 and g.216424.CDS.1558 and unknown genes and g.216424.CDS.2663 and unknown gene and g.216424.CDS.1331 and unknown gene and g.216424.CDS.1826 and (g.216424.CDS.1849 or g.216424.CDS.1488) and unknown genes

4. RNA transcription (rtranscription)
   → RNA transcription  (cytosol)
   Genes: unknown genes and g.216424.CDS.1375 and unknown genes and g.216424.CDS.1228 and unknown genes and g.216424.CDS.2513 and g.216424.CDS.950

Boundary reactions, cytosol, both ways: 4,5-dihydroxy-2,3-pentanedione; Produced biomass; Peptidoglycan polymer (n-1 subunits).

Boundary reactions, cytosol, leaves the system: L-homocysteine; KDO(2)-lipid IV(A) with laurate; teichuronic acid (GlcA + GalNac, 45 repeating unit).

Boundary reactions, extracellular space, both ways: meso-2,6-Diaminoheptanedioate; 2-Demethylmenaquinone 8; L-dopa; 3-methyl-2-oxopentanoate; 4-Aminobenzoate; 5-hydroxy-L-tryptophan; Acetate; Acetaldehyde; N-acetyl-D-glucosamine; L-alanyl-L-aspartate; L-alanyl-L-glutamine; L-alanyl-L-glutamate; L-alanylglycine; L-alanyl-L-histidine; L-alanyl-L-leucine; L-alanyl-L-threonine; S-Adenosyl-L-methionine; D-Arabinose; L-arabinose; Arabinotriose; Arbutin; L-arginine; Arsenobetaine; L-asparagine; arsenite; arsenate; L-aspartate; Biotin; calcium(2+); Cadmium; cellobiose; L-cysteinylglycine; Citrate; Chloride; CMP; Carbon dioxide; Coenzyme A; Co2+; crotonobetaine; Cu2+; Cytidine; dATP; Deoxycytidine; Dextrin; Dopamine; 2-deoxy-D-ribose; Ethanol; Fe2+; Fe3+; Ferrichrome; Folate; Formate; D-Fructose; galactitol; D-Glucosamine; gamma-butyrobetaine; glycolaldehyde; D-glucose; D-gluconate; L-glutamine; L-glutamate; Glycyl-L-asparagine; Glycyl-L-aspartate; glycine betaine; Glycerol; Glycerol 3-phosphate; Gly-Cys; Glycyl-L-glutamine; Glycyl-L-glutamate; Glycylleucine; Glycyl-L-methionine; Glycylphenylalanine; Glycylproline; Glycyl-L-tyrosine; Guanosine; GTP; Guanine; proton; Water; Hg2+; L-histidine; L-isoleucine; potassium; L-lactate; Lactose; L-leucine; L-lysine; Maltose; Maltohexaose; maltotriose; D-Mannose; D-Methionine; L-methionine; L-methionyl-L-alanine; L-Methionine Sulfoxide; magnesium; Mn2+; D-Mannitol; Menaquinone 8; Sodium; Nicotinate; Ammonium; Nitrite; Nitrate; O2; octadecanoate (n-C18:0); oxalate(2-); Lead; L-phenylalanine; Protoheme; hydrogenphosphate; (R)-Pantothenate; Propionate; Diphosphate; L-proline; Pyridoxamine; Pyridoxal; Pyridoxine; Pyruvate; Ubiquinone-8; D-ribose; Riboflavin; Salicin; D-glucitol; L-serine; Siroheme; sulfate; Spermidine; Serotonin; starch, structure 1 (1,6-{7[1,4-Glc], 4[1,4-Glc]}); starch, structure 2 (1,6-{2[1,4-Glc], [1,4-Glc]}); Succinate; Sucrose; Thiamin; Trehalose; L-tryptophan; Tryptamine; thiosulfate(2-); L-tyrosine; uracil; L-valine; aldehydo-D-xylose; Zinc.

Genes: g.216424.CDS.2965, g.216424.CDS.1199, g.216424.CDS.1527, g.216424.CDS.274, g.216424.CDS.1367, g.216424.CDS.1977, g.216424.CDS.1471, g.216424.CDS.220, g.216424.CDS.2276, g.216424.CDS.1443, g.216424.CDS.743, g.216424.CDS.138, g.216424.CDS.2433, g.216424.CDS.154, g.216424.CDS.1260, g.216424.CDS.1166, g.216424.CDS.3158, g.216424.CDS.1332, g.216424.CDS.1773, g.216424.CDS.2797, g.216424.CDS.1832, g.216424.CDS.1677, g.216424.CDS.1019, g.216424.CDS.97, g.216424.CDS.2509, g.216424.CDS.2832, g.216424.CDS.1234, g.216424.CDS.1812, g.216424.CDS.1224, g.216424.CDS.1192, g.216424.CDS.163, g.216424.CDS.1340, g.216424.CDS.1509, g.216424.CDS.1909, g.216424.CDS.1584, g.216424.CDS.1720, g.216424.CDS.978, g.216424.CDS.1802, g.216424.CDS.1348, g.216424.CDS.1244, g.216424.CDS.1463, g.216424.CDS.1820, g.216424.CDS.1325, g.216424.CDS.995, g.216424.CDS.1342, g.216424.CDS.1108, g.216424.CDS.1558, g.216424.CDS.2663, g.216424.CDS.1331, g.216424.CDS.1826, g.216424.CDS.1849, g.216424.CDS.1488, g.216424.CDS.1375, g.216424.CDS.1228, g.216424.CDS.2513, g.216424.CDS.950